# Acinetobacter pittii 2014S06-099

Carbohydrate-active enzymes of this genome, by CAZy family (locus or protein name [GenBank protein]).
Taxonomy ID: 48296
Lineage: cellular organisms; Bacteria; Pseudomonadati; Pseudomonadota; Gammaproteobacteria; Moraxellales; Moraxellaceae; Acinetobacter; Acinetobacter calcoaceticus/baumannii complex
Glycoside Hydrolases (GH) in 5 proteins; GlycosylTransferases (GT) in 7 proteins

GH23
  DKE52_002410 [AZC00039.1]
  DKE52_004615 [AZC01357.1]
GH103
  DKE52_020540 [AZC01477.1]
GH108
  DKE52_006420 [AZC00336.1]
GHnc
  DKE52_006100 [AZC00293.1]
GT2
  DKE52_015430 (PgaC) [AZC00957.1]
  DKE52_013455 [AZC00816.1]
GT4
  DKE52_020210 (fragment) [AZC01299.1]
  DKE52_020220 (fragment) [AZC01301.1]
GT28
  DKE52_000750 (MurG) [AZB99923.1]
GT52
  DKE52_020225 [AZC01302.1]
GT119
  DKE52_019280 (FtsW) [AZC01236.1]